EMBL GEMs Brevundimonas abyssalis TAR 001: Purine and Pyrimidine Biosynthesis
Organism: Brevundimonas abyssalis TAR 001
22 reactions and 18 genes.
The model file names no subsystems; reactions are grouped by the subsystem or pathway that their identifiers have in BiGG, VMH, KEGG or MetaCyc, so a group may be only a fragment of its pathway.

1. Adenylosuccinate synthase (ADSS), EC 6.3.4.4
   L-Aspartate + GTP + IMP -> N6-(1,2-Dicarboxyethyl)-AMP + GDP + 2 H+ + Phosphate  (cytosol)

2. Adenylsuccinate lyase (ADSL1r), EC 4.3.2.2
   N6-(1,2-Dicarboxyethyl)-AMP <-> AMP + Fumarate  (cytosol)
   Genes: WP_021696346.1

3. Adenylosuccinate lyase (ADSL2r), EC 4.3.2.2
   (S)-2-[5-Amino-1-(5-phospho-D-ribosyl)imidazole-4-carboxamido]succinate <-> 5-Amino-1-(5-Phospho-D-ribosyl)imidazole-4-carboxamide + Fumarate  (cytosol)
   Genes: WP_021696346.1

4. Phosphoribosylaminoimidazolecarboxamide formyltransferase (AICART), EC 2.1.2.3
   10-Formyltetrahydrofolate + 5-Amino-1-(5-Phospho-D-ribosyl)imidazole-4-carboxamide <-> 5-Formamido-1-(5-phospho-D-ribosyl)imidazole-4-carboxamide + 5,6,7,8-Tetrahydrofolate  (cytosol)
   Genes: WP_021696930.1

5. IMP cyclohydrolase (IMPC), EC 3.5.4.10
   H2O + IMP <-> 5-Formamido-1-(5-phospho-D-ribosyl)imidazole-4-carboxamide  (cytosol)
   Genes: WP_021696930.1

6. Phosphoribosylglycinamide formyltransferase (GARFT), EC 2.1.2.2
   10-Formyltetrahydrofolate + N1-(5-Phospho-D-ribosyl)glycinamide <-> N2-Formyl-N1-(5-phospho-D-ribosyl)glycinamide + H+ + 5,6,7,8-Tetrahydrofolate  (cytosol)
   Genes: WP_021695995.1

7. Phosphoribosylaminoimidazole carboxylase (mutase rxn) (AIRC3), EC 5.4.99.18
   5-amino-1-(5-phospho-D-ribosyl)imidazole-4-carboxylate <-> 5-phosphoribosyl-5-carboxyaminoimidazole  (cytosol)
   Genes: WP_021698632.1

8. Aspartate carbamoyltransferase (ASPCT), EC 2.1.3.2
   L-Aspartate + Carbamoyl phosphate -> N-Carbamoyl-L-aspartate + H+ + Phosphate  (cytosol)

9. Dihydroorotase (DHORTS), EC 3.5.2.3
   (S)-Dihydroorotate + H2O <-> N-Carbamoyl-L-aspartate + H+  (cytosol)
   Genes: WP_021696004.1 or WP_021696444.1 or WP_021698587.1

10. CTP synthase (glutamine) (CTPS2), EC 6.3.4.2
   ATP + L-Glutamine + H2O + UTP -> ADP + CTP + L-Glutamate + 2 H+ + Phosphate  (cytosol)
   Genes: WP_021698278.1

11. Dihydoorotic acid dehydrogenase (quinone8) (DHORD2)
   (S)-Dihydroorotate + Ubiquinone-8 -> Orotate + Ubiquinol-8  (cytosol)

12. Orotate phosphoribosyltransferase (ORPT), EC 2.4.2.10
   Orotidine 5'-phosphate + Diphosphate <-> Orotate + 5-Phospho-alpha-D-ribose 1-diphosphate  (cytosol)
   Genes: WP_021698446.1

13. Glutamine phosphoribosyldiphosphate amidotransferase (GLUPRT), EC 2.4.2.14
   L-Glutamine + H2O + 5-Phospho-alpha-D-ribose 1-diphosphate -> L-Glutamate + Diphosphate + 5-Phospho-beta-D-ribosylamine  (cytosol)
   Genes: WP_021696533.1

14. Phosphoribosylglycinamide synthase (PRAGSr), EC 6.3.4.13
   ATP + Glycine + 5-Phospho-beta-D-ribosylamine <-> ADP + N1-(5-Phospho-D-ribosyl)glycinamide + H+ + Phosphate  (cytosol)
   Genes: WP_021695996.1 or WP_021697441.1

15. GAR transformylase-T (GART), EC 2.1.2.-
   ATP + Formate + N1-(5-Phospho-D-ribosyl)glycinamide -> ADP + N2-Formyl-N1-(5-phospho-D-ribosyl)glycinamide + H+ + Phosphate  (cytosol)
   Genes: WP_021698223.1

16. IMP dehydrogenase (IMPD), EC 1.1.1.205
   H2O + IMP + NAD+ -> H+ + NADH + Xanthosine 5'-phosphate  (cytosol)
   Genes: WP_021696573.1 or WP_021696867.1

17. GMP synthase (GMPS), EC 6.3.5.2
   ATP + Ammonium + Xanthosine 5'-phosphate -> AMP + GMP + 2 H+ + Diphosphate  (cytosol)
   Genes: WP_021696569.1

18. GMP synthase (GMPS2), EC 6.3.5.2
   ATP + L-Glutamine + H2O + Xanthosine 5'-phosphate -> AMP + L-Glutamate + GMP + 2 H+ + Diphosphate  (cytosol)
   Genes: WP_021696569.1

19. Orotidine-5'-phosphate decarboxylase (OMPDC), EC 4.1.1.23
   H+ + Orotidine 5'-phosphate -> CO2 + UMP  (cytosol)
   Genes: WP_021698209.1

20. Phosphoribosylaminoimidazole synthase (PRAIS), EC 6.3.3.1
   ATP + 2-(Formamido)-N1-(5-phospho-D-ribosyl)acetamidine -> ADP + 5-amino-1-(5-phospho-D-ribosyl)imidazole + 2 H+ + Phosphate  (cytosol)
   Genes: WP_021695996.1

21. Phosphoribosylaminoimidazole carboxylase (AIRC2), EC 6.3.4.18
   5-amino-1-(5-phospho-D-ribosyl)imidazole + ATP + Bicarbonate -> 5-phosphoribosyl-5-carboxyaminoimidazole + ADP + H+ + Phosphate  (cytosol)

22. Phosphoribosylaminoimidazolesuccinocarboxamide synthase (PRASCSi), EC 6.3.2.6
   5-amino-1-(5-phospho-D-ribosyl)imidazole-4-carboxylate + L-Aspartate + ATP -> (S)-2-[5-Amino-1-(5-phospho-D-ribosyl)imidazole-4-carboxamido]succinate + ADP + H+ + Phosphate  (cytosol)
   Genes: WP_021696341.1

Genes: WP_021696346.1, WP_021696930.1, WP_021698632.1, WP_021698278.1, WP_021696004.1, WP_021696444.1, WP_021698587.1, WP_021695995.1, WP_021698223.1, WP_021696533.1, WP_021696569.1, WP_021696573.1, WP_021696867.1, WP_021698209.1, WP_021698446.1, WP_021695996.1, WP_021697441.1, WP_021696341.1